DTTP biosynthesis in Bartonella birtlesii LL-WM9

Class: Pyrimidine metabolism. Proteins placed by automatic annotation (unreviewed entries).

Member: thymidylate synthase (EC 2.1.1.45). Genes: thyA (ME7_01341, J1IUY8)
  dUMP + (6R)-5,10-methylene-5,6,7,8-tetrahydrofolate = 7,8-dihydrofolate + dTMP [RHEA:12104]
